Protoheme biosynthesis in Pelovirga terrestris

Class: Porphyrin-containing compound metabolism. Proteins placed by automatic annotation (unreviewed entries).

Sub-pathway: protoheme from protoporphyrin-IX
Step 1 of 1: protoporphyrin ferrochelatase (EC 4.98.1.1); coproporphyrin ferrochelatase (EC 4.99.1.9). Genes: hemH (ICT70_07270, A0A8J6QXQ9)
  heme b + 2 H(+) = protoporphyrin IX + Fe(2+) [RHEA:22584]
  Fe-coproporphyrin III + 2 H(+) = coproporphyrin III + Fe(2+) [RHEA:49572]
